# Lipid metabolism > glycerolipid biosynthesis > diacylglycerol > phosphatidate phosphatase (LPP-alpha)

Organism: Panicum hallii
Source: MapMan bin assignment (PLAZA 5.0)

Genes assigned to this bin (12):
Pahal.2G222300, Pahal.2G419600, Pahal.3G191800, Pahal.3G191900, Pahal.4G082100, Pahal.4G083850, Pahal.4G084400, Pahal.5G029000, Pahal.5G196400, Pahal.5G215500, Pahal.5G467700, Pahal.6G166300

Identifier: 5.2.2.1
Parent bin: Lipid metabolism > glycerolipid biosynthesis > diacylglycerol
